Organism: Triticum aestivum
Source: MapMan bin assignment (PLAZA 5.0)

Genes assigned to this bin (3):
- LOC123061258 (protein HASTY 1)
- LOC123069869 (protein HASTY 1)
- LOC123078365 (protein HASTY 1)

MapMan bin: Protein translocation > nucleus > nucleocytoplasmic transport > cargo receptor activities > transport karyopherin (XPO5)
Identifier: 23.5.1.2.13
Parent bin: Protein translocation > nucleus > nucleocytoplasmic transport > cargo receptor activities
